Pathway: Phenylalanine, tyrosine and tryptophan biosynthesis - Manduca sexta (tobacco hornworm)
KEGG pathway msex00400
Organism: Manduca sexta (tobacco hornworm) (Eukaryotes > Animals > Insects > Lepidoptera)
Projected from a reference pathway through KEGG orthologs, so not all of it need apply to this organism.
Class: Metabolism > Amino acid metabolism

Reactions:
- Phenylpyruvate <=> L-Phenylalanine. L-Phenylalanine + 2-Oxoglutarate <=> Phenylpyruvate + L-Glutamate (R00694, EC 2.6.1.1, 2.6.1.5). Catalysed by tyrosine aminotransferase: 115451923, 115451927; aspartate aminotransferase, cytoplasmic: Got1 (115448797); aspartate aminotransferase, mitochondrial: Got2 (115443693).
- 3-(4-Hydroxyphenyl)pyruvate <=> L-Tyrosine. L-Tyrosine + 2-Oxoglutarate <=> 3-(4-Hydroxyphenyl)pyruvate + L-Glutamate (R00734, EC 2.6.1.1, 2.6.1.5). Catalysed by tyrosine aminotransferase: 115451923, 115451927; aspartate aminotransferase, cytoplasmic: Got1; aspartate aminotransferase, mitochondrial: Got2.
- L-Phenylalanine => L-Tyrosine. Tetrahydrobiopterin + L-Phenylalanine + Oxygen <=> Dihydrobiopterin + L-Tyrosine + H2O (R01795, EC 1.14.16.1). Catalysed by phenylalanine-4-hydroxylase: 115455538.
